AGORA2 Bacteroides fragilis str 3986 T B 9: Lipopolysaccharide biosynthesis
Organism: Bacteroides fragilis str 3986 T B 9
30 reactions and 13 genes.

1. 3-deoxy-D-manno-octulosonic-acid 8-phosphate synthease, reversible (KDOPSr), EC 2.5.1.55
   D-Arabinose 5-phosphate + H2O + Phosphoenolpyruvate <-> 3-Deoxy-D-manno-octulosonate 8-phosphate + phosphate  (cytosol)
   Genes: M083_RS16700
   MetaNetX MNXR3176

2. 3-deoxy-manno-octulosonate-8-phosphatase (KDOPP), EC 3.1.3.45
   H2O + 3-Deoxy-D-manno-octulosonate 8-phosphate -> 3-Deoxy-D-manno-2-octulosonate + phosphate  (cytosol)
   Genes: M083_RS07720
   MetaNetX MNXR3175

3. 3-deoxy-manno-octulosonate cytidylyltransferase (KDOCT2), EC 2.7.7.38
   CTP + 3-Deoxy-D-manno-2-octulosonate -> CMP-3-deoxy-D-manno-octulosonate + Diphosphate  (cytosol)
   Genes: M083_RS11470
   MetaNetX MNXR69298

4. 3-deoxy-D-manno-octulosonic acid transferase (CDOSKT), EC 2.4.99.13
   CMP-3-deoxy-D-manno-octulosonate + KDO-lipid IV(A) <-> CMP + H+ + KDO(2)-lipid IV(A)  (cytosol)
   MetaNetX MNXR3620

5. Endotoxin Synthesis (lauroyl transferase) (EDTXS1), EC 2.3.1.-
   Dodecanoyl-ACP (n-C12:0ACP) + KDO(2)-lipid IV(A) -> acyl carrier protein + KDO(2)-lipid IV(A) with laurate  (cytosol)
   Genes: M083_RS05400
   MetaNetX MNXR37169

6. Endotoxin Synthesis (myristoyl transferase) (EDTXS2), EC 2.3.1.-
   KDO(2)-lipid IV(A) with laurate + Myristoyl-ACP (n-C14:0ACP) -> acyl carrier protein + KDO(2)-lipid (A)  (cytosol)
   MetaNetX MNXR26675

7. heptosyltransferase I (LPS core synthesis) (HEPT1), EC 2.4.1.-
   ADP-L-glycero-D-manno-heptose + KDO(2)-lipid (A) -> ADP + H+ + heptosyl-kdo2-lipidA  (cytosol)
   MetaNetX MNXR2941

8. heptosyltransferase II (LPS core synthesis) (HEPT2), EC 2.4.1.-
   ADP-L-glycero-D-manno-heptose + heptosyl-kdo2-lipidA -> ADP + H+ + heptosyl-heptosyl-kdo2-lipidA  (cytosol)
   MetaNetX MNXR2942

9. LPS heptose kinase I (LPS core synthesis) (HEPK1), EC 2.7.1.166
   ATP + heptosyl-heptosyl-kdo2-lipidA -> ADP + H+ + phospho-heptosyl-heptosyl-kdo2-lipidA  (cytosol)
   MetaNetX MNXR69227

10. heptosyltransferase III (LPS core synthesis) (HEPT3), EC 2.4.1.-
   ADP-L-glycero-D-manno-heptose + phospho-heptosyl-heptosyl-kdo2-lipidA -> ADP + H+ + heptosyl-phospho-heptosyl-heptosyl-kdo2-lipidA  (cytosol)
   MetaNetX MNXR83108

11. LPS heptose kinase II (LPS core synthesis) (HEPK2), EC 2.7.1.167
   ATP + heptosyl-phospho-heptosyl-heptosyl-kdo2-lipidA -> ADP + H+ + phospho-heptosyl-phospho-heptosyl-heptosyl-kdo2-lipidA  (cytosol)
   MetaNetX MNXR69228

12. 3-deoxy-D-manno-octulosonic acid transferase III (LPS core biosynthesis) (MOAT3C), EC 2.4.99.12
   CMP-3-deoxy-D-manno-octulosonate + phospho-heptosyl-phospho-heptosyl-heptosyl-kdo2-lipidA -> CMP + H+ + kdo-phospho-heptosyl-phospho-heptosyl-heptosyl-kdo2-lipidA  (cytosol)
   MetaNetX MNXR69478

13. rhamnosyltransferase I (LPS core biosynthesis) (RHAT1), EC 2.4.1.-
   dTDP-L-rhamnose + kdo-phospho-heptosyl-phospho-heptosyl-heptosyl-kdo2-lipidA -> dTDP + H+ + inner core oligosaccharide lipid A (E coli)  (cytosol)
   MetaNetX MNXR94267

14. glucosyltransferase I (LPS core synthesis) (GLCTR1), EC 2.4.1.-
   inner core oligosaccharide lipid A (E coli) + UDPglucose -> glucosyl-inner core oligosaccharide lipid A + H+ + UDP  (cytosol)
   MetaNetX MNXR94192

15. galactosyltransferase I (LPS core synthesis) (GALT1), EC 2.4.1.-
   glucosyl-inner core oligosaccharide lipid A + UDPglucose -> galactosyl-glucosyl-inner core oligosaccharide lipid A + H+ + UDP  (cytosol)
   MetaNetX MNXR69104

16. glucosyltransferase II (LPS core synthesis) (GLCTR2), EC 2.4.1.-
   galactosyl-glucosyl-inner core oligosaccharide lipid A + UDPglucose -> glucosyl-galactosyl-glucosyl-inner core oligosaccharide lipid A + H+ + UDP  (cytosol)
   MetaNetX MNXR69158

17. glucosyltransferase III (LPS core synthesis) (GLCTR3), EC 2.4.1.-
   glucosyl-galactosyl-glucosyl-inner core oligosaccharide lipid A + UDPglucose -> glucosyl-glucosyl-galactosyl-glucosyl-inner core oligosaccharide lipid A + H+ + UDP  (cytosol)
   MetaNetX MNXR69159

18. heptosyltransferase IV (LPS core synthesis) (HEPT4), EC 2.4.1.56
   ADP-L-glycero-D-manno-heptose + glucosyl-glucosyl-galactosyl-glucosyl-inner core oligosaccharide lipid A -> ADP + core oligosaccharide lipid A + H+  (cytosol)
   MetaNetX MNXR83109

19. 3-deoxy-D-manno-octulosonic acid transferase (MOAT), EC 2.4.99.12
   CMP-3-deoxy-D-manno-octulosonate + 2,3,23-Tetrakis(beta-hydroxymyristoyl)-D-glucosaminyl-1,6-beta-D-glucosamine 1,4-bisphosphate -> CMP + H+ + KDO-lipid IV(A)  (cytosol)
   MetaNetX MNXR3619

20. sedoheptulose 7-phosphate isomerase (reversible) (S7PIr), EC 5.3.1.-
   Sedoheptulose 7-phosphate <-> D-Glycero-D-manno-heptose 7-phosphate  (cytosol)
   MetaNetX MNXR19002

21. D-glycero-D-manno-heptose 7-phosphate kinase (GMHEPK), EC 2.7.1.167, 2.7.7.70
   ATP + D-Glycero-D-manno-heptose 7-phosphate -> ADP + D-Glycero-D-manno-heptose 1,7-bisphosphate + H+  (cytosol)
   MetaNetX MNXR58824

22. D-glycero-D-manno-heptose 1,7-bisphosphate phosphatase (GMHEPPA), EC 3.1.3.82, 3.1.3.83
   D-Glycero-D-manno-heptose 1,7-bisphosphate + H2O -> D-Glycero-D-manno-heptose 1-phosphate + phosphate  (cytosol)
   Genes: M083_RS00090
   MetaNetX MNXR2786

23. D-glycero-D-manno-hepose 1-phosphate adenyltransferase (GMHEPAT), EC 2.7.1.167, 2.7.7.70
   ATP + D-Glycero-D-manno-heptose 1-phosphate + H+ -> ADP-D-glycero-D-manno-heptose + Diphosphate  (cytosol)
   MetaNetX MNXR74523

24. ADP-D-glycero-D-manno-heptose epimerase (AGMHE), EC 5.1.3.20
   ADP-D-glycero-D-manno-heptose -> ADP-L-glycero-D-manno-heptose  (cytosol)
   MetaNetX MNXR74422

25. dTDP-4-dehydrorhamnose reductase, reversible (TDPDRRr), EC 1.1.1.133
   dTDP-4-dehydro-6-deoxy-L-mannose(2-) + H+ + NADPH <-> dTDP-L-rhamnose + NADP+  (cytosol)
   Genes: M083_RS11595 or M083_RS12930 or M083_RS15385
   MetaNetX MNXR69950

26. UDP-3-O-acetylglucosamine deacetylase (UHGADA), EC 3.5.1.108
   H2O + UDP-3-O-(3-hydroxytetradecanoyl)-N-acetylglucosamine -> Acetate + UDP-3-O-(3-hydroxytetradecanoyl)-D-glucosamine  (cytosol)
   MetaNetX MNXR56025

27. UDP-3-O-(3-hydroxymyristoyl)glucosamine acyltransferase (U23GAAT), EC 2.3.1.191
   (R)-3-Hydroxytetradecanoyl-[acyl-carrier protein] + UDP-3-O-(3-hydroxytetradecanoyl)-D-glucosamine -> acyl carrier protein + H+ + UDP-2,3-bis(3-hydroxytetradecanoyl)glucosamine  (cytosol)
   Genes: M083_RS17150
   MetaNetX MNXR38093

28. Lipid A disaccaride synthase (LPADSS), EC 2.4.1.182
   2,3-Bis(3-hydroxytetradecanoyl)-beta-D-glucosaminyl 1-phosphate + UDP-2,3-bis(3-hydroxytetradecanoyl)glucosamine -> H+ + Lipid A Disaccharide + UDP  (cytosol)
   Genes: M083_RS07285 or M083_RS17805
   MetaNetX MNXR55674

29. Tetraacyldisaccharide 4kinase (TDSK), EC 2.7.1.130
   ATP + Lipid A Disaccharide -> ADP + H+ + 2,3,23-Tetrakis(beta-hydroxymyristoyl)-D-glucosaminyl-1,6-beta-D-glucosamine 1,4-bisphosphate  (cytosol)
   Genes: M083_RS07225
   MetaNetX MNXR5010

30. UDP-sugar hydrolase (USHD), EC 3.6.1.45
   H2O + UDP-2,3-bis(3-hydroxytetradecanoyl)glucosamine -> 2 H+ + 2,3-Bis(3-hydroxytetradecanoyl)-beta-D-glucosaminyl 1-phosphate + UMP  (cytosol)
   Genes: M083_RS19175
   MetaNetX MNXR5314